# Streptomycin biosynthesis - Candidatus Thioglobus sp. NP1
KEGG pathway thin00521
Organism: Candidatus Thioglobus sp. NP1 (Prokaryotes > Bacteria > other Gammaproteobacteria > Thioglobus)
Derived from the reference map by orthology, which does not show that the pathway is active here.
Class: Metabolism > Biosynthesis of other secondary metabolites

Streptomycin is an aminocyclitol-aminoglycoside antibiotic produced by Streptomyces griseus. Streptomycin consists of aminocyclitol (streptidine), 6-deoxyhexose (streptose), and N-methyl-L-glucosamine moieties, which are formed by independent biosynthetic pathways. All of the moieties are derived from D-glucose. The streptidine moiety is synthesized via myo-inositol, which is then oxidized at C-1 and transaminated to give scyllo-inosamine. After phosphorylation, the compound is transamidinated by arginine. The same procedure is repeated at the C-3 position. The streptose moiety is made from D-glucose via a dTDP-glucose pathway. The exact biosynthetic route for the N-methyl-L-glucosamine moiety is unknown, though the biosynthetic gene cluster have been proposed.

## Reactions
  D-Glucose 1-phosphate <=> D-Glucose 6-phosphate (R08639, EC 5.4.2.2). Catalysed by phosphomannomutase / phosphoglucomutase: CRN91_06625.
  1D-myo-Inositol 3-phosphate => myo-Inositol. 1D-myo-Inositol 3-phosphate + H2O <=> myo-Inositol + Orthophosphate (R01187, EC 3.1.3.25). Catalysed by myo-inositol-1(or 4)-monophosphatase: CRN91_03290, CRN91_06325.
  D-Glucose => D-Glucose 6-phosphate. ATP + D-Glucose <=> ADP + D-Glucose 6-phosphate (R00299, EC 2.7.1.2). Catalysed by glucokinase: glk (CRN91_05435).
